IMP biosynthesis via salvage pathway in Lacipirellula parvula

Class: Purine metabolism. Proteins placed by automatic annotation (unreviewed entries).

Sub-pathway: IMP from hypoxanthine
Step 1 of 1: hypoxanthine phosphoribosyltransferase (EC 2.4.2.8). Genes: PLANPX_1979 (A0A5K7X911)
  IMP + diphosphate = hypoxanthine + 5-phospho-alpha-D-ribose 1-diphosphate [RHEA:17973]
  GMP + diphosphate = guanine + 5-phospho-alpha-D-ribose 1-diphosphate [RHEA:25424]
